Staphylococcus aureus NRS384

Carbohydrate-active enzymes of this genome, by CAZy family (locus or protein name [GenBank protein]).
Taxonomy ID: 1280
Lineage: cellular organisms; Bacteria; Bacillati; Bacillota; Bacilli; Caryophanales; Staphylococcaceae; Staphylococcus
Glycoside Hydrolases (GH) in 16 proteins; GlycosylTransferases (GT) in 22 proteins; Polysaccharide Lyases (PL) in 1 proteins; Carbohydrate Esterases (CE) in 2 proteins; Carbohydrate-Binding Modules (CBM) in 6 proteins

GH1
  FZC49_11950 (LacG) [QEK55546.1]
  FZC49_01405 [QEK53639.1]
GH13
  FZC49_02440 (TreC) [QEK53829.1]
  FZC49_08115 [QEK54886.1]
GH32
  FZC49_11095 [QEK55401.1]
GH73
  autolysin, partial (AlT) (fragment) [AFX63240.1]
  FZC49_09465 [QEK55142.1]
  FZC49_12545 [QEK56171.1]
  FZC49_14415 [QEK55999.1]
  FZC49_03385 [QEK53985.1]
  FZC49_05340 [QEK54358.1]
GH170
  FZC49_01040 [QEK56080.1]
GHnc
  FZC49_13985 (IsaA) [QEK55917.1]
  FZC49_07755 [QEK54817.1]
  FZC49_10710 [QEK55331.1]
  FZC49_11415 (SceD) [QEK55457.1]
GT2
  FZC49_14525 (PgaC) [QEK56020.1]
  FZC49_03870 [QEK54079.1]
  FZC49_03545 [QEK54017.1]
  FZC49_01365 [QEK53632.1]
  FZC49_13955 [QEK55912.1]
GT4
  FZC49_05245 [QEK54339.1]
  FZC49_03025 [QEK53921.1]
  FZC49_03020 [QEK53920.1]
  FZC49_00875 [QEK53543.1]
  FZC49_07520 (BshA) [QEK54772.1]
  FZC49_00725 [QEK53518.1]
  FZC49_00890 [QEK53546.1]
  FZC49_14435 (GtfA) [QEK56003.1]
GT8
  FZC49_14430 (GtfB) [QEK56002.1]
GT26
  FZC49_03525 [QEK54013.1]
GT28
  FZC49_05130 [QEK54321.1]
  FZC49_07315 [QEK54732.1]
GT51
  FZC49_10255 [QEK55248.1]
  FZC49_09220 [QEK55096.1]
  FZC49_07480 [QEK54764.1]
GT119
  FZC49_05655 [QEK54421.1]
  FZC49_11345 [QEK55444.1]
PL8
  FZC49_12020 (HysA) [QEK55558.1]
CE4
  FZC49_14535 (IcaB) [QEK56022.1]
CE9
  FZC49_03855 (NagA) [QEK54076.1]
CBM50
  FZC49_06355 [QEK54553.1]
  FZC49_00625 (SpA) [QEK53498.1]
  FZC49_04155 [QEK54135.1]
  FZC49_07640 (EbpS) [QEK54795.1]
CBM50+CBM50
  FZC49_03670 [QEK54042.1]
CBM50+CBM50+CBM50
  FZC49_02385 (AaA) [QEK53819.1]